Organism: Canis lupus familiaris

Ligands in cell-cell communication lists:
CRP: listed by ConnectomeDB2025; inferred from the human pair; PMID 18412163, 33790888
HRG: listed by ConnectomeDB2025; inferred from the human pair; PMID 10421785

Receptor: FCGR1A